Pathway: Benzoate degradation - Asticcacaulis sp. ZE23SCel15
KEGG pathway asti00362
Organism: Asticcacaulis sp. ZE23SCel15 (Prokaryotes > Bacteria > Alphaproteobacteria > Asticcacaulis)
The steps and any description are KEGG's general ones. This genome's genes are matched to them by orthology.
Class: Metabolism > Xenobiotics biodegradation and metabolism

Reactions:
* Cyclohexane-1-carboxylate => trans-4-Hydroxycyclohexanecarboxylate. Cyclohexane-1-carboxylate + 2 Reduced ferredoxin + Oxygen + 2 H+ <=> trans-4-Hydroxycyclohexanecarboxylate + 2 Oxidized ferredoxin + H2O (R13327, EC 1.14.15.40). Catalysed by 3-phenylpropionate/trans-cinnamate dioxygenase ferredoxin reductase component: Q1W73_14830; ferredoxin, 2Fe-2S: Q1W73_04130, Q1W73_16380.
* 2-Hydroxy-2,4-pentadienoate => 4-Hydroxy-2-oxopentanoate. 2-Hydroxy-2,4-pentadienoate + H2O <=> 4-Hydroxy-2-oxopentanoate (R02601, EC 4.2.1.80). Catalysed by 2-keto-4-pentenoate hydratase: Q1W73_03640.
* 2-Carboxy-2,5-dihydro-5-oxofuran-2-acetate <=> 2-Oxo-2,3-dihydrofuran-5-acetate. 2-Carboxy-2,5-dihydro-5-oxofuran-2-acetate <=> 2-Oxo-2,3-dihydrofuran-5-acetate + CO2 (R03470, EC 4.1.1.44). Catalysed by 4-carboxymuconolactone decarboxylase: Q1W73_13635.
* 3-Hydroxypimeloyl-CoA => 3-Oxopimeloyl-CoA. 3-Hydroxypimeloyl-CoA + NAD+ <=> 3-Oxopimeloyl-CoA + NADH + H+ (R05305, EC 1.1.1.35). Catalysed by 3-hydroxyacyl-CoA dehydrogenase / enoyl-CoA hydratase / 3-hydroxybutyryl-CoA epimerase: Q1W73_16325.
* Glutaryl-CoA => Crotonoyl-CoA. Glutaryl-CoA + Electron-transferring flavoprotein <=> Crotonoyl-CoA + Reduced electron-transferring flavoprotein + CO2 (R02488, EC 1.3.8.6). Catalysed by glutaryl-CoA dehydrogenase: Q1W73_02270, Q1W73_16955.
* Crotonoyl-CoA => (S)-3-Hydroxybutanoyl-CoA. (S)-3-Hydroxybutanoyl-CoA <=> Crotonoyl-CoA + H2O (R03026, EC 4.2.1.17). Catalysed by 3-hydroxyacyl-CoA dehydrogenase / enoyl-CoA hydratase / 3-hydroxybutyryl-CoA epimerase: Q1W73_16325.
* (S)-3-Hydroxybutanoyl-CoA => Acetoacetyl-CoA. (S)-3-Hydroxybutanoyl-CoA + NADP+ <=> Acetoacetyl-CoA + NADPH + H+ (R01976, EC 1.1.1.157). Catalysed by 3-hydroxybutyryl-CoA dehydrogenase: Q1W73_00105.
* Acetoacetyl-CoA => Acetyl-CoA. 2 Acetyl-CoA <=> CoA + Acetoacetyl-CoA (R00238, EC 2.3.1.9). Catalysed by acetyl-CoA C-acetyltransferase: Q1W73_09335, Q1W73_16330.
